LPS core biosynthesis in Arenibacter echinorum

Class: Bacterial outer membrane biogenesis. Proteins placed by automatic annotation (unreviewed entries).

Member: lipid IVA 3-deoxy-D-manno-octulosonic acid transferase (EC 2.4.99.12). Genes: LV92_02222 (A0A327RBK6)
  lipid IVA (E. coli) + CMP-3-deoxy-beta-D-manno-octulosonate = alpha-Kdo-(2->6)-lipid IVA (E. coli) + CMP + H(+) [RHEA:28066]
